(R)-mevalonate degradation in Aquimarina brevivitae

Class: Metabolic intermediate metabolism. Proteins placed by automatic annotation (unreviewed entries).

Sub-pathway: (S)-3-hydroxy-3-methylglutaryl-CoA from (R)-mevalonate
Step 1 of 1: hydroxymethylglutaryl-CoA reductase (EC 1.1.1.88). Genes: EV197_0173 (A0A4Q7PEV8)
  (R)-mevalonate + 2 NAD(+) + CoA = (3S)-3-hydroxy-3-methylglutaryl-CoA + 2 NADH + 2 H(+) [RHEA:14833]
